Pathway: Lysine biosynthesis - Acidilobus saccharovorans
KEGG pathway asc00300
Organism: Acidilobus saccharovorans (Prokaryotes > Archaea > Thermoproteota > Acidilobus)
Projected from a reference pathway through KEGG orthologs, so not all of it need apply to this organism.
Only part of this genome's gene assignments is listed here.
Class: Metabolism > Amino acid metabolism

[Reactions]
- 2-Oxoadipate <=> L-2-Aminoadipate. L-2-Aminoadipate + 2-Oxoglutarate <=> 2-Oxoadipate + L-Glutamate (R01939, EC 2.6.1.39). Catalysed by 2-aminoadipate transaminase: ASAC_0366.
- L-Aspartate 4-semialdehyde => (2S,4S)-4-Hydroxy-2,3,4,5-tetrahydrodipicolinate. L-Aspartate 4-semialdehyde + Pyruvate <=> (2S,4S)-4-Hydroxy-2,3,4,5-tetrahydrodipicolinate + H2O (R10147, EC 4.3.3.7). Catalysed by 4-hydroxy-tetrahydrodipicolinate synthase: ASAC_0786.
- N-Succinyl-LL-2,6-diaminoheptanedioate => LL-2,6-Diaminoheptanedioate. N-Succinyl-LL-2,6-diaminoheptanedioate + H2O <=> Succinate + LL-2,6-Diaminoheptanedioate (R02734, EC 3.5.1.18). Catalysed by succinyl-diaminopimelate desuccinylase: ASAC_0931.
